Glycerophospholipid metabolism in Micromonospora auratinigra

Class: Membrane lipid metabolism. Proteins placed by automatic annotation (unreviewed entries).

Member: glycerol-3-phosphate dehydrogenase [NAD(P)(+)] (EC 1.1.1.94); glycerol-3-phosphate dehydrogenase (NAD(+)) (EC 1.1.1.8). Genes: gpsA (GA0070611_5938, A0A1A9A9B3)
  sn-glycerol 3-phosphate + NAD(+) = dihydroxyacetone phosphate + NADH + H(+) [RHEA:11092]
  sn-glycerol 3-phosphate + NADP(+) = dihydroxyacetone phosphate + NADPH + H(+) [RHEA:11096]
